EMBL GEMs Martelella endophytica YC6887: Exchange and demand reactions
Organism: Martelella endophytica YC6887
178 reactions.

Boundary reactions, extracellular space, both ways: D-Glucose; H2O; 1,4-alpha-D-glucan; 2',3'-Cyclic AMP; 2',3'-Cyclic CMP; 2',3'-Cyclic GMP; 2',3'-Cyclic UMP; H+; 2-Phosphoglycolate; 3,4-Dihydroxy-trans-cinnamate; L-Leucine; 3'-AMP; 3'-cmp; 3'-GMP; 3 Hydroxyphenylacetic acid; 3'-UMP; 4-Hydroxybenzaldehyde; L-Alanine; Chloride; Dextrin; L-Arabinose; L Arabinitol; 4-Aminobutanoate; Acetoacetate; Acetaldehyde; Acetate; Choline; N-Acetylneuraminate; Phosphate; Ammonium; Adenine; D-Alanine; L-Glutamine; Glycine; L-Threonine; L-Arginine; Cys-Gly; Maltose; Maltotriose; N-Acetyl-D-glucosamine(anhydrous)N-Acetylmuramic acid; D Arabinose; Fe3+; L-Lysine; Ornithine; L-Aspartate; Arsenite; Arsenate; Potassium; L-Proline; Methanol; Butanesulfonate; Butyrate (n-C4:0); Benzoate; Calcium; Choline sulfate; Citrate; Magnesium; Mn2+; Co2+; Zinc; Succinate; Formate; Oxalate; CO2; Cu2+; Cu+; O2; L-Glutamate; Cytidine; Dodecanoate (n-C12:0); 2-Dehydro-3-deoxy-D-gluconate; Deoxyribose; 1-deoxy-D-xylulose; D-Galacturonate; Hexadecanoate (n-C16:0); Hexadecenoate (n-C16:1); Octadecanoate (n-C18:0); Octadecenoate (n-C18:1); Tetradecanoate (n-C14:0); Ethanol; H2; Fe2+; Enterochelin; Fe-enterobactin; D-Fructose; Sn-Glycero-3-phosphocholine; Sn-Glycero-3-phospho-1-inositol; Glycerophosphoserine; D-Galactose; D-Galactonate; D Galactarate; D-Galactarate; Reduced glutathione; D-Gluconate; D-Glucuronate; Beta-1,3/1,4-glucan (Barley, n=6, Glc beta1->3,4 Glc); Beta-1,3/1,4-glucan (Barley, n=4, Glc beta1->3,4 Glc); Glycerol 3-phosphate; Glycine betaine; Glycerol 2-phosphate; Glycerol; Guanosine; Oxidized glutathione; Hydrogen peroxide; Guanine; Hydrogen sulfide; Hexanesulfonate; L-Histidine; 4-Hydroxyphenylacetate; Hypoxanthine; Taurine; Isobutyrate; L-Isoleucine; Myo-Inositol; KDO(2)-lipid IV(A); Alpha L Arabinan; Lactose; KDO(2)-lipid (A); L-Lactate; Laminaribiose; Maltoheptaose; Maltotetraose; D-Mannose 1-phosphate; Mannotetraose; Two linked disacharide pentapeptide murein units (uncrosslinked, middle of chain); Two disacharide linked murein units, pentapeptide crosslinked tetrapeptide (A2pm->D-ala) (middle of chain); Three disacharide linked murein units (pentapeptide crosslinked tetrapeptide (A2pm->D-ala) tetrapeptide corsslinked tetrapeptide (A2pm->D-ala)) (middle of chain); Two disacharide linked murein units, tetrapeptide corsslinked tetrapeptide (A2pm->D-ala) (middle of chain); Three disacharide linked murein units (tetrapeptide crosslinked tetrapeptide (A2pm->D-ala) & tetrapeptide corsslinked tetrapeptide (A2pm->D-ala)) (middle of chain); Two linked disacharide pentapeptide and tetrapeptide murein units (uncrosslinked, middle of chain); Two linked disacharide tetrapeptide murein units (uncrosslinked, middle of chain); Two linked disacharide tetrapeptide and tripeptide murein units (uncrosslinked, middle of chain); Two linked disacharide pentapeptide and tripeptide murein units (uncrosslinked, middle of chain); Melibiose; L-Methionine; Molybdate; Methanesulfonate; NMN; Nitrite; Nitrate; Undecaprenyl diphosphate galactose-rhamnose-mannose-abequose-acetyl; Propionate (n-C3:0); L-Prolinylglycine; Putrescine; Pyruvate; Sulfate; L-Valine; Raffinose; Ribitol; Spermidine.

Boundary reactions, extracellular space, both ways: D-Ribose; L-Rhamnose; D-Sorbitol; Shikimate; Sulfite; Sulfur; Sucrose; Thiamin; Toluene; Trehalose; Thiosulfate; Tetradecenoate (n-C14:1); Vanillin; Vanillate; Xanthine; Xylan (12 backbone units, 3 glcur side chain); Xylan (4 backbone units, 1 glcur side chain); Xylan (8 backbone units, 2 glcur side chain); Xylotriose; D-Xylose; Xylobiose; L-Xylulose.

Boundary reactions, cytosol, leaves the system: 2-Octaprenyl-6-hydroxyphenol; 5'-deoxyribose; Bis-molybdopterin guanine dinucleotide; Heme O; Lipoate (protein bound); Siroheme.